Organism: Roseitalea porphyridii. Proteins placed by automatic annotation (unreviewed entries).

Other members. Genes: efp (E0E05_14600, A0A4P6V2N1)

Pathway: polypeptide chain elongation (protein biosynthesis) in Roseitalea porphyridii.
